Organism: Homo sapiens
Evidence: text mining, prediction, high-throughput screens or automatic expansion of pathway diagrams; not curated as such by hand

Text-mined or predicted regulation:
- Transcription factors without a cited paper, each regulates transcription of [this gene product]: TAL1 [PAZAR, DoRothEA confidence D]

Target: AKAP3
Identifier: O75969
Protein name: A-kinase anchor protein 3